Organism: Streptococcus pasteurianus ATCC 43144. Proteins placed by automatic annotation (unreviewed entries).

Member: 6-carboxytetrahydropterin synthase (EC 4.1.2.50). Genes: queD (SGPB_1202, F5X767)
  7,8-dihydroneopterin 3'-triphosphate + H2O = 6-carboxy-5,6,7,8-tetrahydropterin + triphosphate + acetaldehyde + 2 H(+) [RHEA:27966]
Member: 7-carboxy-7-deazaguanine synthase (EC 4.3.99.3). Genes: queE (SGPB_1201, F5X766)
  6-carboxy-5,6,7,8-tetrahydropterin + H(+) = 7-carboxy-7-carbaguanine + NH4(+) [RHEA:27974]
Member: 7-cyano-7-deazaguanine synthase (EC 6.3.4.20). Genes: queC (SGPB_1203, F5X768)
  7-carboxy-7-carbaguanine + NH4(+) + 2 ATP = 7-cyano-7-carbaguanine + 2 AMP + 2 diphosphate + 2 H(+) [RHEA:27982]

Pathway: 7-cyano-7-deazaguanine biosynthesis (purine metabolism) in Streptococcus pasteurianus ATCC 43144.
